19 > 3 > 6 > 13 > 2 > 1
Solanum tuberosum, MapMan bin assignment (Mercator4 v7, UniTato)

Identifier: 19.3.6.13.2.1
Parent bin: Protein homeostasis > proteolysis > metallopeptidase activities > FtsH endopeptidase activities > FtsH plastidial protease complexes

Genes assigned to this bin (3):
- Soltu.DM.02G021370
- Soltu.DM.04G037460
- Soltu.DM.07G021150
